Upstream protein: Nrbp2
Organism: Rattus norvegicus (translated from human by orthology)
Modification: phosphorylation
Evidence: text mining, prediction, high-throughput screens or automatic expansion of pathway diagrams; not curated as such by hand; the effect may be indirect

Proteins and sites reported downstream:
1. Camkk1: Thr108 [PhosphoNetworks]
2. Sox10: Ser24 [PhosphoNetworks]
3. Trip10: Ser296 [PhosphoNetworks]